Organism: Carpinus fangiana
Source: MapMan bin assignment (PLAZA 5.0)

Genes assigned to this bin (1):
- Cfa018721

MapMan bin: RNA processing > organelle machinery > pre-mRNA splicing > mitochondrial RNA splicing > group-II intron splicing > splicing factor (mCSF)
Identifier: 16.11.4.2.1.8
Parent bin: RNA processing > organelle machinery > pre-mRNA splicing > mitochondrial RNA splicing > group-II intron splicing
